# Protein modification > phosphorylation > CAMK protein kinase superfamily > protein kinase (PEPRK)

Organism: Hordeum vulgare
Source: MapMan bin assignment (PLAZA 5.0)

Genes assigned to this bin (2):
- Horvu_MOREX_5H01G404700
- Horvu_MOREX_7H01G055400

Identifier: 18.4.5.6
Parent bin: Protein modification > phosphorylation > CAMK protein kinase superfamily
